Organism: Quercus lobata
Source: MapMan bin assignment (PLAZA 5.0)

Genes assigned to this bin (7):
C-NAD-MDH1 QL04p020375 QL04p035387 QL04p035524 QL04p035537 QL04p035545 QL04p035554

MapMan bin: Lipid metabolism > fatty acid biosynthesis > citrate shuttle > cytosolic NAD-dependent malate dehydrogenase
Identifier: 5.1.1.3
Parent bin: Lipid metabolism > fatty acid biosynthesis > citrate shuttle
